MapMan bin: Protein homeostasis > ubiquitin-proteasome system > ubiquitin-fold protein conjugation > RUB/NEDD8 conjugation (neddylation) > RUB activating E1 heterodimer > large component ECR1
Species: Capsicum annuum
Database: MapMan bin assignment (PLAZA 5.0)
Identifier: 19.2.2.3.2.1
Parent bin: Protein homeostasis > ubiquitin-proteasome system > ubiquitin-fold protein conjugation > RUB/NEDD8 conjugation (neddylation) > RUB activating E1 heterodimer

Genes assigned to this bin (1):
- CAN.G69.23
